EMBL GEMs Paenibacillus donghaensis KCTC 13049: Nucleotide Salvage Pathway
Organism: Paenibacillus donghaensis KCTC 13049
96 reactions and 66 genes.
The model file names no subsystems; reactions are grouped by the subsystem or pathway that their identifiers have in BiGG, VMH, KEGG or MetaCyc, so a group may be only a fragment of its pathway.

- AMP + ATP ⇌ 2 ADP in the cytosol. Adenylate kinase (EC 2.7.4.3), encoded by WP_087918331.1.
- AMP + GTP ⇌ ADP + GDP in the cytosol. Adentylate kinase (GTP) (EC 2.7.4.4), encoded by WP_087918011.1.
- ATP → CAMP + Diphosphate in the cytosol. Adenylate cyclase (EC 4.6.1.1), no gene assigned.
- CAMP + H2O → AMP + H+ in the cytosol. 3',5'-cyclic-nucleotide phosphodiesterase (EC 3.1.4.53), encoded by WP_087920526.1.
- ATP + H+ + H2O → ITP + Ammonium in the cytosol. ATP amine hydrolysis (spontaneous) (EC 3.5.4.18), spontaneous (no gene).
- H2O + ITP → H+ + IDP + Phosphate in the cytosol. Nucleoside-triphosphatase (ITP) (EC 3.6.1.5), encoded by WP_087915068.1.
- H2O + ITP → H+ + IMP + Diphosphate in the cytosol. Nucleoside triphosphate pyrophosphorylase (itp) (EC 3.6.1.8), encoded by WP_087919003.1.
- ATP + CMP ⇌ ADP + CDP in the cytosol. Cytidylate kinase (CMP) (EC 2.7.4.25), encoded by WP_087916940.1.
- ATP + CDP ⇌ ADP + CTP in the cytosol. Nucleoside-diphosphate kinase (ATP:CDP) (EC 2.7.4.6), encoded by WP_087916922.1.
- CTP + H2O → CDP + H+ + Phosphate in the cytosol. Nucleoside-triphosphatase (CTP) (EC 3.6.1.5), encoded by WP_087915068.1.
- CDP + H+ + Phosphoenolpyruvate → CTP + Pyruvate in the cytosol. Pyruvate kinase(4) (EC 2.7.1.40), encoded by WP_087914369.1.
- CTP + H2O → CMP + H+ + Diphosphate in the cytosol. Nucleoside triphosphate pyrophosphorylase (ctp) (EC 3.6.1.8), encoded by WP_087915700.1 or WP_087919003.1.
- CTP + Reduced thioredoxin → DCTP + H2O + Oxidized thioredoxin in the cytosol. Ribonucleoside triphosphate reductase  CTP (EC 1.17.4.2), encoded by WP_087917968.1 or WP_087920325.1.
- ATP + DCDP ⇌ ADP + DCTP in the cytosol. Nucleoside-diphosphate kinase (ATP:dCDP) (EC 2.7.4.6), encoded by WP_087916922.1.
- DCTP + H2O → DCMP + H+ + Diphosphate in the cytosol. Nucleoside triphosphate pyrophosphorylase (dctp) (EC 3.6.1.65), encoded by WP_087915700.1 or WP_087919003.1.
- ATP + DCMP ⇌ ADP + DCDP in the cytosol. Cytidylate kinase (dCMP) (EC 2.7.4.25), encoded by WP_087916940.1.
- DCMP + H2O → Deoxycytidine + Phosphate in the cytosol. 5'-nucleotidase (dCMP) (EC 3.1.3.89), encoded by WP_087919142.1.
- Deoxycytidine + H+ + H2O → Deoxyuridine + Ammonium in the cytosol. Deoxycytidine deaminase (EC 3.5.4.5), encoded by WP_087917588.1.
- ATP + Deoxyuridine → ADP + DUMP + H+ in the cytosol. Deoxyuridine kinase (ATP:Deoxyuridine) (EC 2.7.1.21), encoded by WP_087920353.1.
- DUMP + H2O → Deoxyuridine + Phosphate in the cytosol. 5'-nucleotidase (dUMP) (EC 3.1.3.89), encoded by WP_087913652.1 or WP_087916122.1 or WP_087919142.1 or WP_087919944.1.
- Deoxyuridine + Phosphate ⇌ 2-Deoxy-D-ribose 1-phosphate + Uracil in the cytosol. Deoxyuridine phosphorylase (EC 2.4.2.4), encoded by WP_087917063.1.
- Deoxyadenosine + Phosphate ⇌ 2-Deoxy-D-ribose 1-phosphate + Adenine in the cytosol. Purine-nucleoside phosphorylase (Deoxyadenosine) (EC 2.4.2.1), encoded by WP_087915697.1 or WP_087917064.1.
- Deoxyguanosine + Phosphate ⇌ 2-Deoxy-D-ribose 1-phosphate + Guanine in the cytosol. Purine-nucleoside phosphorylase (Deoxyguanosine) (EC 2.4.2.4), encoded by WP_087915697.1 or WP_087917064.1.
- Deoxyinosine + Phosphate ⇌ 2-Deoxy-D-ribose 1-phosphate + Hypoxanthine in the cytosol. Purine-nucleoside phosphorylase (Deoxyinosine) (EC 2.4.2.4), encoded by WP_087915697.1 or WP_087917064.1.
- Phosphate + Thymidine ⇌ 2-Deoxy-D-ribose 1-phosphate + Thymine in the cytosol. Thymidine phosphorylase (EC 2.4.2.4), encoded by WP_087917063.1.
- Hypoxanthine + 5-Phospho-alpha-D-ribose 1-diphosphate → IMP + Diphosphate in the cytosol. Hypoxanthine phosphoribosyltransferase (Hypoxanthine) (EC 2.4.2.8), encoded by WP_087917775.1 or WP_087919014.1.
- Inosine + Phosphate ⇌ Hypoxanthine + Alpha-D-Ribose 1-phosphate in the cytosol. Purine-nucleoside phosphorylase (Inosine) (EC 2.4.2.15), encoded by WP_087915697.1 or WP_087917064.1.
- Adenosine + Phosphate ⇌ Adenine + Alpha-D-Ribose 1-phosphate in the cytosol. Purine-nucleoside phosphorylase (Adenosine) (EC 2.4.2.1), encoded by WP_087915697.1 or WP_087917064.1.
- Adenine + H+ + H2O → Hypoxanthine + Ammonium in the cytosol. Adenine deaminase (EC 3.5.4.2), encoded by WP_087913722.1 or WP_087918096.1.
- Adenine + 5-Phospho-alpha-D-ribose 1-diphosphate → AMP + Diphosphate in the cytosol. Adenine phosphoribosyltransferase (EC 2.4.2.8), encoded by WP_087917687.1 or WP_087917773.1.
- Guanosine + Phosphate ⇌ Guanine + Alpha-D-Ribose 1-phosphate in the cytosol. Purine-nucleoside phosphorylase (Guanosine) (EC 2.4.2.15), encoded by WP_087915697.1 or WP_087917064.1.
- Guanine + 5-Phospho-alpha-D-ribose 1-diphosphate → GMP + Diphosphate in the cytosol. Guanine phosphoribosyltransferase (EC 2.4.2.8), encoded by WP_087917687.1 or WP_087917773.1 or WP_087917775.1 or WP_087919014.1.
- ATP + GMP ⇌ ADP + GDP in the cytosol. Guanylate kinase (GMP:ATP) (EC 2.7.4.8), encoded by WP_087913804.1 or WP_087915059.1 or WP_087918011.1.
- GMP + H2O → Guanosine + Phosphate in the cytosol. 5'-nucleotidase (GMP) (EC 3.1.3.5), encoded by WP_087919142.1.
- Phosphate + Xanthosine ⇌ Alpha-D-Ribose 1-phosphate + Xanthine in the cytosol. Purine-nucleoside phosphorylase (Xanthosine) (EC 2.4.2.1), encoded by WP_087915697.1 or WP_087917064.1.
- Phosphate + Uridine ⇌ Alpha-D-Ribose 1-phosphate + Uracil in the cytosol. Pyrimidine-nucleoside phosphorylase (uracil) (EC 2.4.2.3), encoded by WP_087917063.1.
- H+ + NADH + O2 + Uracil → NAD+ + Ureidoacrylate peracid in the cytosol. Pyrimidine oxygenase, no gene assigned.
- H2O + Ureidoacrylate peracid → Carbamate + H+ + Peroxyaminoacrylate in the cytosol. Peroxyureidoacrylate hydrolase (EC 3.5.1.110), encoded by WP_087919911.1.
- Carbamate + 2 H+ → CO2 + Ammonium in the cytosol. Carbamate deaminase (EC 4.2.1.104), spontaneous (no gene).
- NADH + Peroxyaminoacrylate → 3-Aminoacrylate + H2O + NAD+ in the cytosol. Peroxyaminoacrylate reductase, encoded by WP_087917046.1 or WP_087919421.1.
- 3-Aminoacrylate + H+ + H2O → Malonate semialdehyde + Ammonium in the cytosol. 3-aminoacrylate hydrolase (EC 3.5.1.-), encoded by WP_087915686.1 or WP_087916445.1 or WP_087916446.1.
- 5-Phospho-alpha-D-ribose 1-diphosphate + Uracil → Diphosphate + UMP in the cytosol. Uracil phosphoribosyltransferase (EC 2.4.2.9), encoded by WP_087917523.1 or WP_087918508.1.
- H2O + UMP → Phosphate + Uridine in the cytosol. 5'-nucleotidase (UMP) (EC 3.1.3.5), encoded by WP_087913652.1 or WP_087916122.1 or WP_087919142.1 or WP_087919944.1.
- ATP + Uridine → ADP + H+ + UMP in the cytosol. Uridine kinase  ATPUridine (EC 2.7.1.48), encoded by WP_087919157.1.
- ATP + UMP ⇌ ADP + UDP in the cytosol. UMP kinase (EC 2.7.4.4), encoded by WP_087916230.1 or WP_087916940.1.
- GTP + Uridine → GDP + H+ + UMP in the cytosol. Uridine kinase (GTP:Uridine) (EC 2.7.1.48), encoded by WP_087919157.1.
- 5-Phospho-alpha-D-ribose 1-diphosphate + Xanthine → Diphosphate + Xanthosine 5'-phosphate in the cytosol. Xanthine phosphoribosyltransferase (EC 2.4.2.8), encoded by WP_087919431.1.
- H2O + Xanthosine 5'-phosphate → Phosphate + Xanthosine in the cytosol. 5'-nucleotidase (XMP) (EC 3.1.3.5), encoded by WP_087919142.1.
- DUMP + 5,10-Methylenetetrahydrofolate → 7,8-Dihydrofolate + DTMP in the cytosol. Thymidylate synthase (EC 2.1.1.45), encoded by WP_087916575.1 or WP_087920276.1.
- ATP + DTMP ⇌ ADP + DTDP in the cytosol. DTMP kinase (EC 2.7.4.9), encoded by WP_087918977.1.
- ATP + DTDP ⇌ ADP + DTTP in the cytosol. Nucleoside-diphosphate kinase (ATP:dTDP) (EC 2.7.4.6), encoded by WP_087916922.1.
- DTTP + H2O → DTMP + H+ + Diphosphate in the cytosol. Nucleoside triphosphate pyrophosphorylase (dttp) (EC 3.6.1.19), encoded by WP_087919003.1.
- DTMP + H2O → Phosphate + Thymidine in the cytosol. 5'-nucleotidase (dTMP) (EC 3.1.3.89), encoded by WP_087913652.1 or WP_087916122.1 or WP_087919142.1 or WP_087919944.1.
- ATP + Thymidine → ADP + DTMP + H+ in the cytosol. Thymidine kinase (ATP:thymidine) (EC 2.7.1.21), encoded by WP_087920353.1.
- ATP + DUMP ⇌ ADP + DUDP in the cytosol. Uridylate kinase (dUMP) (EC 2.7.4.9), encoded by WP_087916230.1 or WP_087916940.1 or WP_087918977.1.
- ATP + DUDP ⇌ ADP + DUTP in the cytosol. Nucleoside-diphosphate kinase (ATP:dUDP) (EC 2.7.4.6), encoded by WP_087916922.1.
- DUTP + H2O → DUMP + H+ + Diphosphate in the cytosol. DUTP diphosphatase (EC 3.6.1.23), encoded by WP_087916212.1.
- CDP + Reduced thioredoxin → DCDP + H2O + Oxidized thioredoxin in the cytosol. Ribonucleoside-diphosphate reductase (CDP) (EC 1.17.4.1), encoded by WP_087914741.1 or WP_087917943.1 or (WP_087919346.1 and WP_087919347.1) or (WP_087916576.1 and WP_087916577.1 and WP_087916578.1).
- 2 GTP → 2 Diphosphate + Cyclic diguanosine monophosphate in the cytosol. Diguanylate cyclase, encoded by WP_087913696.1 or WP_087914852.1 or WP_087915033.1 or WP_087915278.1 or WP_087916534.1 or WP_087916811.1 or WP_087917718.1 or WP_087918632.1 or WP_087918646.1 or WP_087919251.1.
- GTP + H+ + H2O → Ammonium + XTP in the cytosol. GTP amine hydrolysis (spontaneous), spontaneous (no gene).
- H2O + XTP → H+ + Diphosphate + Xanthosine 5'-phosphate in the cytosol. Nucleoside triphosphate pyrophosphorylase (xtp) (EC 3.6.1.66), encoded by WP_087917831.1.
- H2O + 5-Phosphoguanylyl(3->5)guanosine → 2 GMP + H+ in the cytosol. Linear diguanylate phosphodiesterase, no gene assigned.
- ATP + GDP ⇌ ADP + GTP in the cytosol. Nucleoside-diphosphate kinase (ATP:GDP) (EC 2.7.4.6), encoded by WP_087916922.1.
- ATP + UDP ⇌ ADP + UTP in the cytosol. Nucleoside-diphosphate kinase (ATP:UDP) (EC 2.7.4.6), encoded by WP_087916922.1.
- H2O + UTP → H+ + Diphosphate + UMP in the cytosol. Nucleoside triphosphate pyrophosphorylase (utp) (EC 3.6.1.8), encoded by WP_087919003.1.
- Reduced thioredoxin + UTP → DUTP + H2O + Oxidized thioredoxin in the cytosol. Ribonucleoside triphosphate reductase  UTP (EC 1.17.4.2), encoded by WP_087917968.1 or WP_087920325.1.
- ATP + H+ + Nicotinate D-ribonucleotide ⇌ Deamino-NAD+ + Diphosphate in the cytosol. Nicotinate-nucleotide adenylyltransferase (EC 2.7.7.18), encoded by WP_087913936.1.
- CMP + H2O → Cytidine + Phosphate in the cytosol. 5'-nucleotidase (CMP) (EC 3.1.3.91), encoded by WP_087919142.1.
- Cytidine + H+ + H2O → Ammonium + Uridine in the cytosol. Cytidine deaminase (EC 3.5.4.5), encoded by WP_087917588.1.
- ATP + Cytidine → ADP + CMP + H+ in the cytosol. ATP:cytidine 5'-phosphotransferase (EC 2.7.1.48), encoded by WP_087919157.1.
- Cytidine + GTP → CMP + GDP + H+ in the cytosol. Cytidine kinase (GTP) (EC 2.7.1.48), encoded by WP_087919157.1.
- AMP + H2O → Adenosine + Phosphate in the cytosol. 5'-nucleotidase (AMP) (EC 3.1.3.5), encoded by WP_087919142.1.
- Adenosine + ATP → ADP + AMP + H+ in the cytosol. Adenosine kinase (EC 2.7.1.74), encoded by WP_087914519.1.
- GTP + H2O → GDP + H+ + Phosphate in the cytosol. Nucleoside-triphosphatase (GTP) (EC 3.6.5.6), encoded by WP_087915068.1.
- GTP + H2O → GMP + H+ + Diphosphate in the cytosol. Nucleoside triphosphate pyrophosphorylase (gtp) (EC 3.6.1.8), encoded by WP_087919003.1.
- ATP + H2O → AMP + H+ + Diphosphate in the cytosol. Nucleoside triphosphate pyrophosphorylase (atp) (EC 3.6.1.8), encoded by WP_087919003.1.
- GTP + H2O → Guanosine + Inorganic triphosphate in the cytosol. Nucleoside triphosphate tripolyhydrolase, encoded by WP_087920011.1.
- H+ + Phosphoenolpyruvate + UDP → Pyruvate + UTP in the cytosol. Pyruvate kinase(2) (EC 2.7.1.40), encoded by WP_087914369.1.
- GDP + H+ + Phosphoenolpyruvate → GTP + Pyruvate in the cytosol. Pyruvate kinase(3) (EC 2.7.1.40), encoded by WP_087914369.1.
- ADP + Reduced thioredoxin → DADP + H2O + Oxidized thioredoxin in the cytosol. Ribonucleoside-diphosphate reductase (ADP) (EC 1.17.4.1), encoded by WP_087914741.1 or WP_087917943.1 or (WP_087919346.1 and WP_087919347.1) or (WP_087916576.1 and WP_087916577.1 and WP_087916578.1).
- ATP + DAMP ⇌ ADP + DADP in the cytosol. Deoxyadenylate kinase (EC 2.7.4.3), encoded by WP_087916893.1 or WP_087918331.1.
- ATP + DADP ⇌ ADP + DATP in the cytosol. Nucleoside-diphosphate kinase (ATP:dADP) (EC 2.7.4.6), encoded by WP_087916922.1.
- DATP + H+ + H2O → DITP + Ammonium in the cytosol. DATP amine hydrolysis (spontaneous), spontaneous (no gene).
- DITP + H2O → DIMP + H+ + Diphosphate in the cytosol. Nucleoside triphosphate pyrophosphorylase (ditp) (EC 3.6.1.66), encoded by WP_087917831.1 or WP_087919003.1.
- DIMP + H2O → Deoxyinosine + Phosphate in the cytosol. 5'-nucleotidase (dIMP), no gene assigned.
- DATP + H2O → DAMP + H+ + Diphosphate in the cytosol. Nucleoside triphosphate pyrophosphorylase (datp) (EC 3.6.1.19), encoded by WP_087919003.1.
- DAMP + H2O → Deoxyadenosine + Phosphate in the cytosol. 5'-nucleotidase (dAMP) (EC 3.1.3.89), encoded by WP_087919142.1.
- GDP + Reduced thioredoxin → DGDP + H2O + Oxidized thioredoxin in the cytosol. Ribonucleoside-diphosphate reductase (GDP) (EC 1.17.4.1), encoded by WP_087914741.1 or WP_087917943.1 or (WP_087919346.1 and WP_087919347.1) or (WP_087916576.1 and WP_087916577.1 and WP_087916578.1).
- ATP + DGMP ⇌ ADP + DGDP in the cytosol. Deoxyguanylate kinase (dGMP:ATP) (EC 2.7.4.8), encoded by WP_087913804.1 or WP_087915059.1 or WP_087918011.1.
- ATP + DGDP ⇌ ADP + DGTP in the cytosol. Nucleoside-diphosphate kinase (ATP:dGDP) (EC 2.7.4.6), encoded by WP_087916922.1.
- DGTP + H2O → DGMP + H+ + Diphosphate in the cytosol. Nucleoside triphosphate pyrophosphorylase (dgtp) (EC 3.6.1.19), encoded by WP_087919003.1.
- DGMP + H2O → Deoxyguanosine + Phosphate in the cytosol. 5'-nucleotidase (dGMP) (EC 3.1.3.89), encoded by WP_087919142.1.
- DGTP + H2O → Deoxyguanosine + Inorganic triphosphate in the cytosol. Nucleoside triphosphate tripolyhydrolase (EC 3.1.5.1), encoded by WP_087913559.1 or WP_087920011.1.
- Reduced thioredoxin + UDP → DUDP + H2O + Oxidized thioredoxin in the cytosol. Ribonucleoside-diphosphate reductase (UDP) (EC 1.17.4.1), encoded by WP_087914741.1 or WP_087917943.1 or (WP_087919346.1 and WP_087919347.1) or (WP_087916576.1 and WP_087916577.1 and WP_087916578.1).
- ATP + Reduced thioredoxin → DATP + H2O + Oxidized thioredoxin in the cytosol. Ribonucleoside triphosphate reductase  ATP (EC 1.17.4.2), encoded by WP_087917968.1 or WP_087920325.1.
- GTP + Reduced thioredoxin → DGTP + H2O + Oxidized thioredoxin in the cytosol. Ribonucleoside triphosphate reductase  GTP (EC 1.17.4.2), encoded by WP_087917968.1 or WP_087920325.1.